GMP biosynthesis in Sphaceloma murrayae

Class: Purine metabolism. Proteins placed by automatic annotation (unreviewed entries).

Sub-pathway: GMP from XMP (L-Gln route)
Step 1 of 1: GMP synthase (glutamine-hydrolyzing) (EC 6.3.5.2). Genes: CAC42_5290 (A0A2K1QUM3)
  XMP + L-glutamine + ATP + H2O = GMP + L-glutamate + AMP + diphosphate + 2 H(+) [RHEA:11680]
